Pectin degradation in Dyadobacter psychrophilus

Class: Glycan metabolism. Proteins placed by automatic annotation (unreviewed entries).

Sub-pathway: 2-dehydro-3-deoxy-D-gluconate from pectin
Step 4 of 5: 5-dehydro-4-deoxy-D-glucuronate isomerase (EC 5.3.1.17). Genes: kduI (SAMN05660293_03225, A0A1T5FHN7)
  5-dehydro-4-deoxy-D-glucuronate = 3-deoxy-D-glycero-2,5-hexodiulosonate [RHEA:23896]
